DTTP biosynthesis in Pedobacter xixiisoli

Class: Pyrimidine metabolism. Proteins placed by automatic annotation (unreviewed entries).

Member: thymidylate synthase (EC 2.1.1.45). Genes: thyA (SAMN06297358_1689, A0A285ZYD8)
  dUMP + (6R)-5,10-methylene-5,6,7,8-tetrahydrofolate = 7,8-dihydrofolate + dTMP [RHEA:12104]
